Gluconeogenesis in Trichogramma brassicae

Class: Carbohydrate biosynthesis. Proteins placed by automatic annotation (unreviewed entries).

Member: fructose-bisphosphatase (EC 3.1.3.11). Genes: TBRA_LOCUS13601 (A0A6H5IUD1)
  beta-D-fructose 1,6-bisphosphate + H2O = beta-D-fructose 6-phosphate + phosphate [RHEA:11064]
Member: triose-phosphate isomerase (EC 5.3.1.1). Genes: TBRA_LOCUS12951 (A0A6H5ISH4)
  D-glyceraldehyde 3-phosphate = dihydroxyacetone phosphate [RHEA:18585]
